MapMan bin: RNA processing > mRNA silencing > transacting siRNA pathway
Species: Lonicera japonica
Database: MapMan bin assignment (PLAZA 5.0)
Identifier: 16.9.1
Parent bin: RNA processing > mRNA silencing
Child terms with annotated genes: RNA processing > mRNA silencing > transacting siRNA pathway > ssRNA polymerase (RDR6) (3); RNA processing > mRNA silencing > transacting siRNA pathway > regulatory protein (CLSY3/4) (2); RNA processing > mRNA silencing > transacting siRNA pathway > endoribonuclease (DCL4) (1); RNA processing > mRNA silencing > transacting siRNA pathway > DRB4-DRB7.1 dsRNA-binding regulator complex (4)

RNA processing > mRNA silencing > transacting siRNA pathway > ssRNA polymerase (RDR6) (3):
- Lj7A721T54
- Lj8A695T68
- Lj8A715T56

RNA processing > mRNA silencing > transacting siRNA pathway > regulatory protein (CLSY3/4) (2):
- Lj1A961T79
- Lj9A551T46

RNA processing > mRNA silencing > transacting siRNA pathway > endoribonuclease (DCL4) (1):
- Lj9C711G9

RNA processing > mRNA silencing > transacting siRNA pathway > DRB4-DRB7.1 dsRNA-binding regulator complex (4):
Lj1C1056G10, Lj2C893G4, Lj7C452G5, Lj9C711G9
